Organism: Oryza brachyantha
Source: MapMan bin assignment (PLAZA 5.0)

Genes assigned to this bin (1):
- LOC102705280 (uncharacterized protein At3g49055)

MapMan bin: Vesicle trafficking > post-Golgi trafficking > vesicle tethering > RAB5-RAB7-dependent pathway > RAB5 plant-specific effector (PUF2)
Identifier: 22.3.4.5.4
Parent bin: Vesicle trafficking > post-Golgi trafficking > vesicle tethering > RAB5-RAB7-dependent pathway
